L-threonine biosynthesis in Schizosaccharomyces japonicus yFS275

Class: Amino-acid biosynthesis. Proteins placed by automatic annotation (unreviewed entries).

Sub-pathway: L-threonine from L-aspartate
Step 2 of 5: aspartate-semialdehyde dehydrogenase (EC 1.2.1.11). Genes: hom2 (SJAG_00234, B6JV33)
  L-aspartate 4-semialdehyde + phosphate + NADP(+) = 4-phospho-L-aspartate + NADPH + H(+) [RHEA:24284]
Step 3 of 5: homoserine dehydrogenase (EC 1.1.1.3). Genes: hom6 (SJAG_03152, B6K3G8)
  L-homoserine + NADP(+) = L-aspartate 4-semialdehyde + NADPH + H(+) [RHEA:15761]
Step 4 of 5: homoserine kinase (EC 2.7.1.39). Genes: thr1 (SJAG_03141, B6K3F7)
  L-homoserine + ATP = O-phospho-L-homoserine + ADP + H(+) [RHEA:13985]
Step 5 of 5: threonine synthase (EC 4.2.3.1). Genes: SJAG_00432 (B6JVL7)
  O-phospho-L-homoserine + H2O = L-threonine + phosphate [RHEA:10840]
